Organism: Amycolatopsis cihanbeyliensis. Proteins placed by automatic annotation (unreviewed entries).

Member: glycerol-3-phosphate dehydrogenase [NAD(P)(+)] (EC 1.1.1.94); glycerol-3-phosphate dehydrogenase (NAD(+)) (EC 1.1.1.8). Genes: gpsA (FB471_2118, A0A542DH50)
  sn-glycerol 3-phosphate + NAD(+) = dihydroxyacetone phosphate + NADH + H(+) [RHEA:11092]
  sn-glycerol 3-phosphate + NADP(+) = dihydroxyacetone phosphate + NADPH + H(+) [RHEA:11096]

Pathway: glycerophospholipid metabolism (membrane lipid metabolism) in Amycolatopsis cihanbeyliensis.
